Organism: Adhaeribacter arboris. Proteins placed by automatic annotation (unreviewed entries).

Sub-pathway: IMP from hypoxanthine
Step 1 of 1: hypoxanthine phosphoribosyltransferase (EC 2.4.2.8). Genes: hpt (AHMF7605_00330, A0A2T2Y994)
  IMP + diphosphate = hypoxanthine + 5-phospho-alpha-D-ribose 1-diphosphate [RHEA:17973]
  GMP + diphosphate = guanine + 5-phospho-alpha-D-ribose 1-diphosphate [RHEA:25424]

Pathway: IMP biosynthesis via salvage pathway (purine metabolism) in Adhaeribacter arboris.
